Base excision repair - Thiomonas arsenitoxydans
KEGG pathway thi03410
Organism: Thiomonas arsenitoxydans (Prokaryotes > Bacteria > Betaproteobacteria > Thiomonas)
The steps and any description are KEGG's general ones. This genome's genes are matched to them by orthology.
Class: Genetic Information Processing > Replication and repair

Base excision repair (BER) is the predominant DNA damage repair pathway for the processing of small base lesions, derived from oxidation and alkylation damages. BER is normally defined as DNA repair initiated by lesion-specific DNA glycosylases and completed by either of the two sub-pathways: short-patch BER where only one nucleotide is replaced and long-patch BER where 2-13 nucleotides are replaced. Each sub-pathway of BER relies on the formation of protein complexes that assemble at the site of the DNA lesion and facilitate repair in a coordinated fashion. This process of complex formation appears to provide an increase in specificity and efficiency to the BER pathway, thereby facilitating the maintenance of genome integrity by preventing the accumulation of highly toxic repair intermediates.

Genes
nth (THI_1901): Endonuclease III (DNA-(apurinic or apyrimidinic site) lyase) [K10773; EC 3.2.2.-, 4.2.99.18]
mutY (THI_0377): adenine DNA glycosylase [K03575; EC 3.2.2.31]
mutM (THI_0379): Formamidopyrimidine-DNA glycosylase (Fapy-DNA glycosylase) (DNA-(apurinic or apyrimidinic site) lyase mutM) (AP lyase mutM) [K10563; EC 3.2.2.23, 4.2.99.18]
THI_0445: putative DNA-3-methyladenine glycosylase II [K01247; EC 3.2.2.21]
THI_0785: putative protein fused Methylated-DNA--[protein]-cysteine S-methyltransferase and DNA-3-methyladenine glycosylase II [K13529; EC 3.2.2.21]
THI_0665: putative Uracil-DNA glycosylase [K21929; EC 3.2.2.27]
THI_1399: putative Uracil-DNA glycosylase [K21929; EC 3.2.2.27]
THI_1650: putative Nuclease [K01142; EC 3.1.11.2]
THI_1819: putative exodeoxyribonuclease III [K01142; EC 3.1.11.2]
polA (THI_1572): DNA polymerase I (POL I) [K02335; EC 2.7.7.7]
recJ (THI_1145): Single-stranded-DNA-specific exonuclease recJ [K07462; EC 3.1.-.-]
ligA (THI_1898): DNA ligase (Polydeoxyribonucleotide synthase [NAD+]) [K01972; EC 6.5.1.2]
